Organism: Solanum lycopersicum
Source: MapMan bin assignment (MapMan store resource 539)

Genes assigned to this bin (1):
- LOC101244115 (probable serine/threonine-protein phosphatase 2A regulatory subunit B'' subunit TON2)

MapMan bin: Cell division > cytokinesis > preprophase microtubule organization > TON1-TRM-PP2A (TTP) preprophase band formation complex > PP2A-phosphatase subcomplex > regulatory component TON2/FASS
Identifier: 13.4.1.2.3.3
Parent bin: Cell division > cytokinesis > preprophase microtubule organization > TON1-TRM-PP2A (TTP) preprophase band formation complex > PP2A-phosphatase subcomplex
